D-glucarate degradation in Rhodoferax saidenbachensis

Class: Carbohydrate acid metabolism. Proteins placed by automatic annotation (unreviewed entries).

Sub-pathway: 2,5-dioxopentanoate from D-glucarate
Step 1 of 2: glucarate dehydratase (EC 4.2.1.40). Genes: RS694_04810 (A0A1P8K7F8)
  D-glucarate = 5-dehydro-4-deoxy-D-glucarate + H2O [RHEA:14573]
